AGORA2 Cutibacterium acnes ERR2221336: Thiamine metabolism
Organism: Cutibacterium acnes ERR2221336
10 reactions and 9 genes.

1. 4-amino-5-hydroxymethyl-2-methylpyrimidine synthetase
   5-amino-1-(5-phospho-D-ribosyl)imidazole + H2O -> 4-Amino-5-hydroxymethyl-2-methylpyrimidine + glycolaldehyde + 0.5 O2 + phosphate  (cytosol)

2. hydroxymethylpyrimidine kinase (ATP), EC 2.7.1.49
   4-Amino-5-hydroxymethyl-2-methylpyrimidine + ATP -> 4-Amino-2-methyl-5-phosphomethylpyrimidine + ADP + H+  (cytosol)
   Genes: ERR2221336.contigs.RAST.CDS.1348

3. phosphomethylpyrimidine kinase, EC 2.7.4.7
   4-Amino-2-methyl-5-phosphomethylpyrimidine + ATP -> 2-Methyl-4-amino-5-hydroxymethylpyrimidine diphosphate + ADP  (cytosol)
   Genes: ERR2221336.contigs.RAST.CDS.1348

4. thiamine-phosphate diphosphorylase, EC 2.5.1.3
   2-Methyl-4-amino-5-hydroxymethylpyrimidine diphosphate + 4-Methyl-5-(2-phosphoethyl)-thiazole + H+ -> Diphosphate + Thiamin monophosphate  (cytosol)
   Genes: ERR2221336.contigs.RAST.CDS.2111 or ERR2221336.contigs.RAST.CDS.1346

5. thiamine-phosphate kinase, EC 2.7.4.16
   ATP + Thiamin monophosphate -> ADP + Thiamine diphosphate  (cytosol)
   Genes: ERR2221336.contigs.RAST.CDS.1602

6. Glycine oxidase, EC 1.4.3.19
   Glycine + O2 -> Hydrogen peroxide + Iminoglycine  (cytosol)
   Genes: ERR2221336.contigs.RAST.CDS.898

7. Glycine oxidase, EC 1.4.3.19, 1.4.3.3
   Glycine + H2O + O2 -> glyoxylate + Hydrogen peroxide + Ammonium  (cytosol)
   Genes: ERR2221336.contigs.RAST.CDS.898

8. hydroxyethylthiazole kinase, EC 2.7.1.50
   4-Methyl-5-(2-hydroxyethyl)-thiazole + ATP -> 4-Methyl-5-(2-phosphoethyl)-thiazole + ADP + H+  (cytosol)
   Genes: ERR2221336.contigs.RAST.CDS.2112

9. thiazole phosphate synthesis
   ATP + L-cysteine + 1-deoxy-D-xylulose 5-phosphate + L-tyrosine -> 4-Hydroxy-benzyl alcohol + 4-Methyl-5-(2-phosphoethyl)-thiazole + L-alanine + AMP + CO2 + H2O + H+ + Diphosphate  (cytosol)
   Genes: ERR2221336.contigs.RAST.CDS.900 and unknown genes and ERR2221336.contigs.RAST.CDS.901 and ERR2221336.contigs.RAST.CDS.1873 and unknown gene

10. Thiamin Pyrophosphokinase (Ec 2.7.6.2)
   ATP + Thiamin -> AMP + H+ + Thiamine diphosphate  (cytosol)

Genes: ERR2221336.contigs.RAST.CDS.898, ERR2221336.contigs.RAST.CDS.2112, ERR2221336.contigs.RAST.CDS.1348, ERR2221336.contigs.RAST.CDS.900, ERR2221336.contigs.RAST.CDS.901, ERR2221336.contigs.RAST.CDS.1873, ERR2221336.contigs.RAST.CDS.1602, ERR2221336.contigs.RAST.CDS.2111, ERR2221336.contigs.RAST.CDS.1346